Proline biosynthesis in Wohlfahrtiimonas chitiniclastica BM-Y

Genome GCF_030062115.1 (Gammaproteobacteria); 3 of 4 orthologous groups present.

- ProB, Glutamate 5-kinase (COG0263; EC 2.7.2.11): PE074_RS04650 (WP_008315722.1, 369 aa)
  L-glutamate + ATP = L-glutamyl 5-phosphate + ADP
- ProA, Gamma-glutamyl phosphate reductase (COG0014; EC 1.2.1.41): PE074_RS09480 (WP_141133752.1, 423 aa)
  L-glutamate 5-semialdehyde + phosphate + NADP(+) = L-glutamyl 5-phosphate + NADPH + H(+)
- ProC, Pyrroline-5-carboxylate reductase (COG0345; EC 1.5.1.2): PE074_RS06675 (WP_063454848.1, 278 aa)
  (1) L-proline + NAD(+) = (S)-1-pyrroline-5-carboxylate + NADH + 2 H(+). (2) L-proline + NADP(+) = (S)-1-pyrroline-5-carboxylate + NADPH + 2 H(+)
Not found in this genome: OCDMu (COG2423)
